# Glycine, serine and threonine metabolism - Formica exsecta (narrow-headed ant)
KEGG pathway fex00260
Organism: Formica exsecta (narrow-headed ant) (Eukaryotes > Animals > Insects > Hymenoptera)
Projected from a reference pathway through KEGG orthologs, so not all of it need apply to this organism.
Class: Metabolism > Amino acid metabolism

## Serine biosynthesis, glycerate-3P => serine (module M00020, complete in this genome)
(1) 3-Phospho-D-glycerate <=> 3-Phosphonooxypyruvate. 3-Phospho-D-glycerate + NAD+ <=> 3-Phosphonooxypyruvate + NADH + H+ (R01513, EC 1.1.1.95). Catalysed by D-3-phosphoglycerate dehydrogenase / 2-oxoglutarate reductase: 115237646.
(2) 3-Phosphonooxypyruvate <=> O-Phospho-L-serine. O-Phospho-L-serine + 2-Oxoglutarate <=> 3-Phosphonooxypyruvate + L-Glutamate (R04173, EC 2.6.1.52). Catalysed by phosphoserine aminotransferase: 115243965.
(3) O-Phospho-L-serine => L-Serine. O-Phospho-L-serine + H2O <=> L-Serine + Orthophosphate (R00582, EC 3.1.3.3). Catalysed by phosphoserine phosphatase: aay (115243979).

## Glycine cleavage system (module M00621, complete in this genome)
(1) Glycine + Lipoylprotein <=> [Protein]-S8-aminomethyldihydrolipoyllysine + CO2 (R03425, EC 1.4.4.2). Catalysed by glycine cleavage system P protein (glycine dehydrogenase): 115238660.
(2) [Protein]-S8-aminomethyldihydrolipoyllysine + Tetrahydrofolate <=> Dihydrolipoylprotein + 5,10-Methylenetetrahydrofolate + Ammonia (R04125, EC 2.1.2.10). Catalysed by glycine cleavage system T protein (aminomethyltransferase): 115240008.
(3) Dihydrolipoylprotein => Lipoylprotein. Dihydrolipoylprotein + NAD+ <=> Lipoylprotein + NADH + H+ (R03815, EC 1.8.1.4). Catalysed by dihydrolipoyl dehydrogenase: 115245189.
(4) From the substrate of step 2: Glycine + Tetrahydrofolate => Ammonia + 5,10-Methylenetetrahydrofolate. Glycine + Tetrahydrofolate + NAD+ <=> 5,10-Methylenetetrahydrofolate + Ammonia + CO2 + NADH + H+ (R01221, EC 1.4.1.27). Catalysed by glycine cleavage system P protein (glycine dehydrogenase): 115238660; dihydrolipoyl dehydrogenase: 115245189; glycine cleavage system T protein (aminomethyltransferase): 115240008; glycine cleavage system H protein: ppl (115232783).

## Cysteine biosynthesis, homocysteine + serine => cysteine (module M00338, complete in this genome)
(1) L-Serine + L-Homocysteine => L-Cystathionine. L-Serine + L-Homocysteine <=> L-Cystathionine + H2O (R01290, EC 4.2.1.22). Catalysed by cystathionine beta-synthase: Cbs (115242967).
(2) L-Cystathionine <=> L-Cysteine. L-Cystathionine + H2O <=> L-Cysteine + Ammonia + 2-Oxobutanoate (R01001, EC 4.4.1.1). Catalysed by cystathionine gamma-lyase: Cth (115244337).

## Further reactions
* Glycine <=> L-Serine. 5,10-Methylenetetrahydrofolate + Glycine + H2O <=> Tetrahydrofolate + L-Serine (R00945, EC 2.1.2.1). Catalysed by glycine hydroxymethyltransferase: Shmt (115237108).
* Sarcosine => Glycine. Sarcosine + Tetrahydrofolate + Electron-transferring flavoprotein <=> Glycine + 5,10-Methylenetetrahydrofolate + Reduced electron-transferring flavoprotein (R00611, EC 1.5.8.3). Catalysed by sarcosine dehydrogenase: 115234381.
* Betaine aldehyde => Betaine. Betaine aldehyde + NAD+ + H2O <=> Betaine + NADH + 2 H+ (R02565, EC 1.2.1.8). Catalysed by aldehyde dehydrogenase family 7 member A1: Aldh7A1 (115244619).
* Betaine aldehyde => Betaine. Betaine aldehyde + NADP+ + H2O <=> Betaine + NADPH + 2 H+ (R02566, EC 1.2.1.8). Catalysed by aldehyde dehydrogenase family 7 member A1: Aldh7A1.
* L-Threonine <=> Glycine. L-Threonine <=> Glycine + Acetaldehyde (R00751, EC 4.1.2.48). Catalysed by threonine aldolase: 115239702.
* Glycine => Glyoxylate. Glycine + H2O + Oxygen <=> Glyoxylate + Ammonia + Hydrogen peroxide (R00366, EC 1.4.3.3). Catalysed by D-amino-acid oxidase: Daao2 (115241365).
* Glycine <=> Sarcosine. S-Adenosyl-L-methionine + Glycine <=> S-Adenosyl-L-homocysteine + Sarcosine (R00367, EC 2.1.1.20). Catalysed by glycine N-methyltransferase: Gnmt (115235867).
* Glycine <=> L-2-Amino-3-oxobutanoic acid. Acetyl-CoA + Glycine <=> CoA + L-2-Amino-3-oxobutanoic acid (R00371, EC 2.3.1.29). Catalysed by glycine C-acetyltransferase: Gcat (115240434).
* Glycine => 5-Aminolevulinate. Succinyl-CoA + Glycine <=> 5-Aminolevulinate + CoA + CO2 (R00830, EC 2.3.1.37). Catalysed by 5-aminolevulinate synthase: Alas (115241079).
* Glycine <=> L-Allothreonine. L-Allothreonine <=> Glycine + Acetaldehyde (R06171, EC 4.1.2.48). Catalysed by threonine aldolase: 115239702.
* L-Threonine => L-2-Amino-3-oxobutanoic acid. L-Threonine + NAD+ <=> L-2-Amino-3-oxobutanoic acid + NADH + H+ (R01465, EC 1.1.1.103). Catalysed by threonine 3-dehydrogenase: Tdh (115239184).
* L-Serine => L-Cysteine. L-Serine + Hydrogen sulfide <=> L-Cysteine + H2O (R00891, EC 4.2.1.22). Catalysed by cystathionine beta-synthase: Cbs.
* D-Glycerate <=> Hydroxypyruvate. D-Glycerate + NAD+ <=> Hydroxypyruvate + NADH + H+ (R01388, EC 1.1.1.81). Catalysed by glyoxylate/hydroxypyruvate reductase: 115232892, 115240210.
* D-Glycerate <=> Hydroxypyruvate. D-Glycerate + NADP+ <=> Hydroxypyruvate + NADPH + H+ (R01392, EC 1.1.1.79, 1.1.1.81). Catalysed by glyoxylate/hydroxypyruvate reductase: 115232892, 115240210.
* D-Glycerate => 2-Phospho-D-glycerate. D-Glycerate + ATP <=> 2-Phospho-D-glycerate + ADP (R08572, EC 2.7.1.165). Catalysed by glycerate 2-kinase: 115238304, 115244685.
* 2-Phospho-D-glycerate <=> 3-Phospho-D-glycerate (R01518, EC 5.4.2.11). Catalysed by 2,3-bisphosphoglycerate-dependent phosphoglycerate mutase: Pglym78 (115240660).

## Modules complete in this genome
* Serine biosynthesis, glycerate-3P => serine (M00020)
* Cysteine biosynthesis, homocysteine + serine => cysteine (M00338)
* Glycine cleavage system (M00621)
